Pathway: Histidine metabolism - Paraburkholderia pallida
KEGG pathway ppai00340
Organism: Paraburkholderia pallida (Prokaryotes > Bacteria > Betaproteobacteria > Paraburkholderia)
Genes are placed on KEGG's reference pathway by orthology. The organism may not use every step.
Class: Metabolism > Amino acid metabolism

## Histidine biosynthesis, PRPP => histidine (module M00026, complete in this genome)
(1) 5-Phospho-alpha-D-ribose 1-diphosphate <=> 1-(5-Phospho-D-ribosyl)-ATP. 1-(5-Phospho-D-ribosyl)-ATP + Diphosphate <=> ATP + 5-Phospho-alpha-D-ribose 1-diphosphate (R01071, EC 2.4.2.17). Catalysed by ATP phosphoribosyltransferase: E1956_04685; ATP phosphoribosyltransferase regulatory subunit: E1956_11835.
(2) 1-(5-Phospho-D-ribosyl)-ATP => Phosphoribosyl-AMP. 1-(5-Phospho-D-ribosyl)-ATP + H2O <=> Phosphoribosyl-AMP + Diphosphate (R04035, EC 3.6.1.31). Catalysed by phosphoribosyl-ATP pyrophosphohydrolase: E1956_04725.
(3) Phosphoribosyl-AMP => 5-(5-Phospho-D-ribosylaminoformimino)-1-(5-phosphoribosyl)-imidazole-4-carboxamide. Phosphoribosyl-AMP + H2O <=> 5-(5-Phospho-D-ribosylaminoformimino)-1-(5-phosphoribosyl)-imidazole-4-carboxamide (R04037, EC 3.5.4.19). Catalysed by phosphoribosyl-AMP cyclohydrolase: hisI (E1956_04720).
(4) 5-(5-Phospho-D-ribosylaminoformimino)-1-(5-phosphoribosyl)-imidazole-4-carboxamide <=> N-(5'-Phospho-D-1'-ribulosylformimino)-5-amino-1-(5''-phospho-D-ribosyl)-4-imidazolecarboxamide (R04640, EC 5.3.1.16). Catalysed by phosphoribosylformimino-5-aminoimidazole carboxamide ribotide isomerase: E1956_20510, hisA (E1956_04710).
(5) N-(5'-Phospho-D-1'-ribulosylformimino)-5-amino-1-(5''-phospho-D-ribosyl)-4-imidazolecarboxamide => D-erythro-1-(Imidazol-4-yl)glycerol 3-phosphate. N-(5'-Phospho-D-1'-ribulosylformimino)-5-amino-1-(5''-phospho-D-ribosyl)-4-imidazolecarboxamide + L-Glutamine <=> D-erythro-1-(Imidazol-4-yl)glycerol 3-phosphate + 1-(5'-Phosphoribosyl)-5-amino-4-imidazolecarboxamide + L-Glutamate (R04558, EC 4.3.2.10). Catalysed by imidazole glycerol-phosphate synthase subunit HisF: hisF (E1956_04715); imidazole glycerol-phosphate synthase subunit HisH: hisH (E1956_04705).
(6) D-erythro-1-(Imidazol-4-yl)glycerol 3-phosphate => 3-(Imidazol-4-yl)-2-oxopropyl phosphate. D-erythro-1-(Imidazol-4-yl)glycerol 3-phosphate <=> 3-(Imidazol-4-yl)-2-oxopropyl phosphate + H2O (R03457, EC 4.2.1.19). Catalysed by imidazoleglycerol-phosphate dehydratase: hisB (E1956_04700).
(7) 3-(Imidazol-4-yl)-2-oxopropyl phosphate <=> L-Histidinol phosphate. L-Histidinol phosphate + 2-Oxoglutarate <=> 3-(Imidazol-4-yl)-2-oxopropyl phosphate + L-Glutamate (R03243, EC 2.6.1.9). Catalysed by histidinol-phosphate aminotransferase: E1956_36325, E1956_01360, E1956_04695, E1956_07395.
(8) L-Histidinol phosphate => L-Histidinol. Reaction R03013. No gene is listed for this step.
(9) L-Histidinol => L-Histidinal. L-Histidinol + NAD+ <=> L-Histidinal + NADH + H+ (R03012, EC 1.1.1.23). Catalysed by histidinol dehydrogenase: hisD (E1956_04690).
(10) L-Histidinal => L-Histidine. L-Histidinal + H2O + NAD+ <=> L-Histidine + NADH + H+ (R01163, EC 1.1.1.23). Catalysed by histidinol dehydrogenase: hisD.

## Histidine degradation, histidine => N-formiminoglutamate => glutamate (module M00045, complete in this genome)
(1) L-Histidine => Urocanate. L-Histidine <=> Urocanate + Ammonia (R01168, EC 4.3.1.3). Catalysed by histidine ammonia-lyase: hutH (E1956_21755), hutH (E1956_37860), E1956_38275, hutH (E1956_08775).
(2) Urocanate => 4-Imidazolone-5-propanoate. 4-Imidazolone-5-propanoate <=> Urocanate + H2O (R02914, EC 4.2.1.49). Catalysed by urocanate hydratase: E1956_21125, E1956_21750.
(3) 4-Imidazolone-5-propanoate => N-Formimino-L-glutamate. 4-Imidazolone-5-propanoate + H2O <=> N-Formimino-L-glutamate (R02288, EC 3.5.2.7). Catalysed by imidazolonepropionase: E1956_21115.
(4) N-Formimino-L-glutamate => N-Formyl-L-glutamate. N-Formimino-L-glutamate + H2O <=> N-Formyl-L-glutamate + Ammonia (R02286, EC 3.5.3.13). Catalysed by formimidoylglutamate deiminase: E1956_21110.
(5) N-Formyl-L-glutamate => L-Glutamate. N-Formyl-L-glutamate + H2O <=> Formate + L-Glutamate (R00525, EC 3.5.1.68). Catalysed by N-formylglutamate deformylase: hutG (E1956_21105).

## Further reactions
  L-Histidine => Hercynine. L-Histidine + 3 S-Adenosyl-L-methionine + H+ <=> Hercynine + 3 S-Adenosyl-L-homocysteine (R01169, EC 2.1.1.44). Catalysed by L-histidine Nalpha-methyltransferase: egtD (E1956_25030).
  Imidazole-4-acetaldehyde => Imidazole-4-acetate. Imidazole-4-acetaldehyde + NAD+ + H2O <=> Imidazole-4-acetate + NADH + H+ (R04065, EC 1.2.1.3). Catalysed by aldehyde dehydrogenase (NAD+): E1956_14330, E1956_16095, E1956_24285, E1956_34455, E1956_35970, E1956_40910, E1956_42920, E1956_11100, E1956_16130.
  N-Methylhistamine => Methylimidazole acetaldehyde. N-Methylhistamine + H2O + Oxygen <=> Methylimidazole acetaldehyde + Ammonia + Hydrogen peroxide (R04674, EC 1.4.3.4). Catalysed by monoamine oxidase: E1956_16220, E1956_16265, E1956_42780, E1956_42815.

## Modules complete in this genome
  Histidine biosynthesis, PRPP => histidine (M00026)
  Histidine degradation, histidine => N-formiminoglutamate => glutamate (M00045)
